# Glycolysis / Gluconeogenesis - Metamycoplasma faucium
KEGG pathway mfau00010
Organism: Metamycoplasma faucium (Prokaryotes > Bacteria > Mycoplasmatota > Metamycoplasma)
The steps and any description are KEGG's general ones. This genome's genes are matched to them by orthology.
Only part of this genome's gene assignments is listed here.
Class: Metabolism > Carbohydrate metabolism

Glycolysis, core module involving three-carbon compounds (module M00002, complete in this genome):
1. Glycerone phosphate <=> D-Glyceraldehyde 3-phosphate. Reaction R01015.
2. D-Glyceraldehyde 3-phosphate <=> 3-Phospho-D-glyceroyl phosphate. D-Glyceraldehyde 3-phosphate + Orthophosphate + NAD+ <=> 3-Phospho-D-glyceroyl phosphate + NADH + H+ (R01061, EC 1.2.1.12). Catalysed by glyceraldehyde 3-phosphate dehydrogenase (phosphorylating): gap (LQ356_00040).
3. 3-Phospho-D-glyceroyl phosphate <=> 3-Phospho-D-glycerate. ATP + 3-Phospho-D-glycerate <=> ADP + 3-Phospho-D-glyceroyl phosphate (R01512, EC 2.7.2.3). Catalysed by phosphoglycerate kinase: LQ356_02225.
4. 3-Phospho-D-glycerate <=> 2-Phospho-D-glycerate. 2-Phospho-D-glycerate <=> 3-Phospho-D-glycerate (R01518, EC 5.4.2.12). Catalysed by 2,3-bisphosphoglycerate-independent phosphoglycerate mutase: gpmI (LQ356_02940).
5. 2-Phospho-D-glycerate <=> Phosphoenolpyruvate. 2-Phospho-D-glycerate <=> Phosphoenolpyruvate + H2O (R00658, EC 4.2.1.11). Catalysed by enolase 1/2/3: eno (LQ356_01600).
6. Phosphoenolpyruvate => Pyruvate. ATP + Pyruvate <=> ADP + Phosphoenolpyruvate (R00200, EC 2.7.1.40). Catalysed by pyruvate kinase: pyk (LQ356_01055).

Modules complete in this genome:
- Glycolysis, core module involving three-carbon compounds (M00002)
